Protein homeostasis > ubiquitin-proteasome system > ubiquitin-fold protein conjugation > ubiquitin conjugation (ubiquitylation) > polyubiquitination > Ubc13-Uev1 conjugating E2 complex
Sorghum bicolor, MapMan bin assignment (PLAZA 5.0)

Identifier: 19.2.2.1.5.1
Parent bin: Protein homeostasis > ubiquitin-proteasome system > ubiquitin-fold protein conjugation > ubiquitin conjugation (ubiquitylation) > polyubiquitination
Child terms with annotated genes: Protein homeostasis > ubiquitin-proteasome system > ubiquitin-fold protein conjugation > ubiquitin conjugation (ubiquitylation) > polyubiquitination > Ubc13-Uev1 conjugating E2 complex > component Ubc13 (2); Protein homeostasis > ubiquitin-proteasome system > ubiquitin-fold protein conjugation > ubiquitin conjugation (ubiquitylation) > polyubiquitination > Ubc13-Uev1 conjugating E2 complex > component Uev1 (4)

Protein homeostasis > ubiquitin-proteasome system > ubiquitin-fold protein conjugation > ubiquitin conjugation (ubiquitylation) > polyubiquitination > Ubc13-Uev1 conjugating E2 complex > component Ubc13 (2):
- LOC110430329 (ubiquitin-conjugating enzyme E2 7)
- LOC8085448 (ubiquitin-conjugating enzyme E2 7)

Protein homeostasis > ubiquitin-proteasome system > ubiquitin-fold protein conjugation > ubiquitin conjugation (ubiquitylation) > polyubiquitination > Ubc13-Uev1 conjugating E2 complex > component Uev1 (4):
LOC8063385 LOC8064657 LOC8076495 LOC8081633
